UDP-alpha-D-xylose biosynthesis in Puma concolor

Class: Nucleotide-sugar biosynthesis. Proteins placed by automatic annotation (unreviewed entries).

Sub-pathway: UDP-alpha-D-xylose from UDP-alpha-D-glucuronate
Step 1 of 1: UDP-glucuronate decarboxylase (EC 4.1.1.35). Genes: UXS1 (A0A6P6IK08)
  UDP-alpha-D-glucuronate + H(+) = UDP-alpha-D-xylose + CO2 [RHEA:23916]
